Carbohydrate metabolism > nucleotide sugar biosynthesis > nucleotide rhamnose biosynthesis
Brassica rapa, MapMan bin assignment (PLAZA 5.0)

Identifier: 3.13.6
Parent bin: Carbohydrate metabolism > nucleotide sugar biosynthesis
Child terms with annotated genes: Carbohydrate metabolism > nucleotide sugar biosynthesis > nucleotide rhamnose biosynthesis > UDP-L-rhamnose synthase (RHM) (6); Carbohydrate metabolism > nucleotide sugar biosynthesis > nucleotide rhamnose biosynthesis > dTDP-rhamnose synthase (NRS-ER) (2)

Carbohydrate metabolism > nucleotide sugar biosynthesis > nucleotide rhamnose biosynthesis > UDP-L-rhamnose synthase (RHM) (6):
- BraA01t03951Z
- BraA05t20717Z
- BraA05t22284Z
- BraA06t23326Z
- BraA06t24450Z
- BraA07t31891Z

Carbohydrate metabolism > nucleotide sugar biosynthesis > nucleotide rhamnose biosynthesis > dTDP-rhamnose synthase (NRS-ER) (2):
- BraA06t24094Z
- BraA09t37218Z
